A KEGG organism pathway
Organism: Chionomys nivalis (European snow vole) (Eukaryotes > Animals > Mammals > Rodents)
The steps and any description are KEGG's general ones. This genome's genes are matched to them by orthology.
Only part of this genome's gene assignments is listed here.

Genes
  Pikfyve (130864801): 1-phosphatidylinositol-3-phosphate 5-kinase [K00921; EC 2.7.1.150]
  Lipa (130879672): lysosomal acid lipase/cholesteryl ester hydrolase [K01052; EC 3.1.1.13]
  Ppt2 (130862213): palmitoyl-protein thioesterase [K01074; EC 3.1.2.22]
  Ppt1 (130884048): palmitoyl-protein thioesterase [K01074; EC 3.1.2.22]
  Nagpa (130877635): N-acetylglucosamine-1-phosphodiester alpha-N-acetylglucosaminidase [K01125; EC 3.1.4.45]
  Arsa (130889041): arylsulfatase A [K01134; EC 3.1.6.8]
  Arsb (130887493): arylsulfatase B [K01135; EC 3.1.6.12]
  Ids (130867839): iduronate 2-sulfatase [K01136; EC 3.1.6.13]
  Gns (130866426): N-acetylglucosamine-6-sulfatase [K01137; EC 3.1.6.14]
  Dnase2 (130863296): deoxyribonuclease II [K01158; EC 3.1.22.1]
  Neu1 (130861929): sialidase-1 [K01186; EC 3.2.1.18]
  Gla (130867361): alpha-galactosidase [K01189; EC 3.2.1.22]
  Manba (130889426): beta-mannosidase [K01192; EC 3.2.1.25]
  Gusb (130872011): beta-glucuronidase [K01195; EC 3.2.1.31]
  130862729: hyaluronidase PH-20-like [K01197; EC 3.2.1.35]
  130862803: hyaluronidase-like [K01197; EC 3.2.1.35]
  Hyal2 (130872399): hyaluronidase-2 [K01197; EC 3.2.1.35]
  Gba1 (130889486): glucosylceramidase [K01201; EC 3.2.1.45]
  Galc (130882978): galactosylceramidase [K01202; EC 3.2.1.46]
  Naglu (130878189): alpha-N-acetylglucosaminidase [K01205; EC 3.2.1.50]
  Fuca2 (130869504): alpha-L-fucosidase [K01206; EC 3.2.1.51]
  Fuca1 (130883586): alpha-L-fucosidase [K01206; EC 3.2.1.51]
  Idua (130876028): L-iduronidase [K01217; EC 3.2.1.76]
  Ctsc (130865409): cathepsin C [K01275; EC 3.4.14.1]
  Tpp1 (130879189): tripeptidyl-peptidase I [K01279; EC 3.4.14.9]
  Ctsb (130884970): cathepsin B [K01363; EC 3.4.22.1]
  130885783: cathepsin L [K01365; EC 3.4.22.15]
  Ctsh (130873535): cathepsin H [K01366; EC 3.4.22.16]
  Ctss (130889505): cathepsin S [K01368; EC 3.4.22.27]
  Lgmn (130883061): legumain [K01369; EC 3.4.22.34]
  Ctsk (130890175): cathepsin K [K01371; EC 3.4.22.38]
  Ctsf (130880718): cathepsin F [K01373; EC 3.4.22.41]
  Ctsd (130880229): cathepsin D [K01379; EC 3.4.23.5]
  Ctse (130874852): cathepsin E [K01382; EC 3.4.23.34]
  Aga (130863082): N4-(beta-N-acetylglucosaminyl)-L-asparaginase [K01444; EC 3.5.1.26]
  Sgsh (130878620): N-sulfoglucosamine sulfohydrolase [K01565; EC 3.10.1.1]
  Atp6v1h (130887906): V-type H+-transporting ATPase subunit H [K02144]
  Atp6v1a (130871002): V-type H+-transporting ATPase subunit A [K02145; EC 7.1.2.2]
  Atp6v0d1 (130863598): V-type H+-transporting ATPase subunit d [K02146]
  Atp6v0d2 (130888134): V-type H+-transporting ATPase subunit d [K02146]
  Atp6v1b2 (130863007): V-type H+-transporting ATPase subunit B [K02147]
  Atp6v1b1 (130880184): V-type H+-transporting ATPase subunit B [K02147]
  Atp6v1c2 (130872248): V-type H+-transporting ATPase subunit C [K02148]
  Atp6v1c1 (130888650): V-type H+-transporting ATPase subunit C [K02148]
  Atp6v1d (130882342): V-type H+-transporting ATPase subunit D [K02149]
  Atp6v1e1 (130887292): V-type H+-transporting ATPase subunit E [K02150]
  Atp6v1e2 (130887391): V-type H+-transporting ATPase subunit E [K02150]
  130880407: V-type H+-transporting ATPase subunit F [K02151]
  Atp6v1f (130881950): V-type H+-transporting ATPase subunit F [K02151]
  Atp6v1g2 (130862402): V-type H+-transporting ATPase subunit G [K02152]
  130873388: V-type H+-transporting ATPase subunit G [K02152]
  Atp6v1g3 (130875128): V-type H+-transporting ATPase subunit G [K02152]
  Atp6v1g1 (130884193): V-type H+-transporting ATPase subunit G [K02152]
  130863901: V-type H+-transporting ATPase subunit e [K02153]
  Atp6v0e2 (130878057): V-type H+-transporting ATPase subunit e [K02153]
  Atp6v0e1 (130878699): V-type H+-transporting ATPase subunit e [K02153]
  130867656: V-type H+-transporting ATPase subunit a [K02154]
  Atp6v0a2 (130871052): V-type H+-transporting ATPase subunit a [K02154]
  Atp6v0a4 (130871710): V-type H+-transporting ATPase subunit a [K02154]
  Atp6v0a1 (130877218): V-type H+-transporting ATPase subunit a [K02154]
  Tcirg1 (130879482): V-type H+-transporting ATPase subunit a [K02154]
  Atp6v0b (130883750): V-type H+-transporting ATPase 21kDa proteolipid subunit [K03661]
  Atp6ap1 (130868262): V-type H+-transporting ATPase S1 subunit [K03662]
  Lamtor3 (130890098): ragulator complex protein LAMTOR3 [K04370]
  Cltb (130885619): clathrin light chain B [K04645]
  Cltc (130876833): clathrin heavy chain [K04646]
  Mcoln1 (130871984): mucolipin 1 [K04992]
  Mcoln2 (130889599): mucolipin 2 [K04993]
  Clcn7 (130877633): chloride channel 7 [K05016]
  Tlr3 (130863018): toll-like receptor 3 [K05401]
  Tlr7 (130867688): toll-like receptor 7 [K05404]
  Pla2g15 (130864049): lysophospholipase III [K06129; EC 3.1.1.5]
  Cd63 (130866434): CD63 antigen [K06497]
  Lamp1 (130862704): lysosomal-associated membrane protein 1/2 [K06528]
  Lamp2 (130867390): lysosomal-associated membrane protein 1/2 [K06528]
  Cd164 (130870037): CD164 antigen [K06546]
  Igf2r (130865403): insulin-like growth factor 2 receptor [K06564]
  Mtor (130883329): serine/threonine-protein kinase mTOR [K07203; EC 2.7.11.1]
  Rptor (130877362): regulatory associated protein of mTOR [K07204]
  Rab7a (130879955): Ras-related protein Rab-7A [K07897; EC 3.6.5.2]
  Arl8a (130874941): ADP-ribosylation factor-like protein 8 [K07955]
  Arl8b (130881064): ADP-ribosylation factor-like protein 8 [K07955]
  Slc2a6 (130864449): MFS transporter, SP family, solute carrier family 2 (facilitated glucose transporter), member 6 [K08144]
  Gnptab (130866450): UDP-N-acetylglucosamine-lysosomal-enzyme [K08239; EC 2.7.8.17]
  Mlst8 (130877380): target of rapamycin complex subunit LST8 [K08266]
  Bloc1s4 (130876088): biogenesis of lysosome-related organelles complex 1 subunit 4 [K08366]
  Stx17 (130888013): syntaxin 17 [K08491]
  Snap29 (130871177): synaptosomal-associated protein 29 [K08509]
  Vamp8 (130877146): vesicle-associated membrane protein 8 [K08512]
  Vamp7 (130867419): vesicle-associated membrane protein 7 [K08515]
  130875427: vesicle-associated membrane protein 7 [K08515]
  Napsa (130868975): napsin-A [K08565; EC 3.4.23.-]
  Ctsz (130881449): cathepsin X [K08568; EC 3.4.18.1]
  Ctsw (130880301): cathepsin W [K08569; EC 3.4.22.-]
  Tfe3 (130867604): transcription factor E3 [K09105]
  Mitf (130877661): microphthalmia-associated transcription factor [K09455]
  Gnptg (130878466): N-acetylglucosamine-1-phosphate transferase, gamma subunit [K10087]
  130872467: toll-like receptor 9 [K10161]
  Tlr8 (130868680): toll-like receptor 8 [K10170]
  Hgsnat (130862979): heparan-alpha-glucosaminide N-acetyltransferase [K10532; EC 2.3.1.78]
  Telo2 (130878722): telomere length regulation protein [K11137]
  Ap2a1 (130868913): AP-2 complex subunit alpha [K11824]
  Ap2a2 (130879392): AP-2 complex subunit alpha [K11824]
  Ap2b1 (130877238): AP-2 complex subunit beta-1 [K11825]
  Ap2m1 (130872054): AP-2 complex subunit mu-1 [K11826]
  Ap2s1 (130869770): AP-2 complex subunit sigma-1 [K11827]
  Slc17a5 (130873194): MFS transporter, ACS family, solute carrier family 17 (sodium-dependent inorganic phosphate cotransporter), member 5 [K12301]
  Entpd4 (130885079): ectonucleoside triphosphate diphosphohydrolase 4 [K12305; EC 3.6.1.6]
  Glb1 (130872778): beta-galactosidase [K12309; EC 3.2.1.23]
  Ctbs (130889430): di-N-acetylchitobiase [K12310; EC 3.2.1.-]
  Man2b1 (130863817): lysosomal alpha-mannosidase [K12311; EC 3.2.1.24]
  Gaa (130877654): lysosomal alpha-glucosidase [K12316; EC 3.2.1.20]
  Slc11a1 (130869386): natural resistance-associated macrophage protein 1 [K12347]
  Asah1 (130862660): acid ceramidase [K12348; EC 3.5.1.23]
  Smpd1 (130879534): sphingomyelin phosphodiesterase [K12350; EC 3.1.4.12]
  Cln6 (130873953): ceroid-lipofuscinosis neuronal protein 6 [K12359]
  Cln8 (130863181): ceroid-lipofuscinosis neuronal protein 8 [K12360]
  Psapl1 (130875744): saposin [K12382]
  Psap (130890638): saposin [K12382]
  Gm2a (130878654): ganglioside GM2 activator [K12383]
  Scarb2 (130875759): lysosome membrane protein 2 [K12384]
  Ctns (130878097): cystinosin [K12386]
  Laptm5 (130883768): lysosomal-associated transmembrane protein [K12387]
  Laptm4a (130885940): lysosomal-associated transmembrane protein [K12387]
  Laptm4b (130888341): lysosomal-associated transmembrane protein [K12387]
  Sort1 (130889400): sortilin [K12388]
  Cln3 (130879627): battenin [K12389]
  Cln5 (130885290): ceroid-lipofuscinosis neuronal protein 5 [K12390]
  Ap1g1 (130863339): AP-1 complex subunit gamma-1 [K12391]
  Ap1g2 (130884615): AP-1 complex subunit gamma-1 [K12391]
  Ap1b1 (130876525): AP-1 complex subunit beta-1 [K12392]
  Ap1m1 (130862934): AP-1 complex subunit mu [K12393]
  Ap1m2 (130873119): AP-1 complex subunit mu [K12393]
  Ap1s2 (130868295): AP-1 complex subunit sigma 1/2 [K12394]
  Ap1s1 (130871988): AP-1 complex subunit sigma 1/2 [K12394]
  Ap1s3 (130869540): AP-1 complex subunit sigma-3 [K12395]
  Ap3d1 (130875534): AP-3 complex subunit delta [K12396]
  Ap3b2 (130865211): AP-3 complex subunit beta [K12397]
  Ap3b1 (130887378): AP-3 complex subunit beta [K12397]
  Ap3s2 (130865556): AP-3 complex subunit sigma [K12399]
  Ap3s1 (130886745): AP-3 complex subunit sigma [K12399]
  Ap4e1 (130881523): AP-4 complex subunit epsilon-1 [K12400]
  Ap4b1 (130890074): AP-4 complex subunit beta-1 [K12401]
  Ap4m1 (130870710): AP-4 complex subunit mu-1 [K12402]
  Ap4s1 (130883035): AP-4 complex subunit sigma-1 [K12403]
  Gga3 (130877281): ADP-ribosylation factor-binding protein GGA [K12404]
  Gga2 (130880518): ADP-ribosylation factor-binding protein GGA [K12404]
  Gga1 (130888896): ADP-ribosylation factor-binding protein GGA [K12404]
  Ctsa (130881897): cathepsin A (carboxypeptidase C) [K13289; EC 3.4.16.5]
  Npc2 (130882541): Niemann-Pick C2 protein [K13443]
  Tpcn2 (130880411): two pore calcium channel protein 2 [K14077]
  Slc36a4 (130873078): solute carrier family 36 (proton-coupled amino acid transporter) [K14209]
  Slc36a2 (130877620): solute carrier family 36 (proton-coupled amino acid transporter) [K14209]
  Slc36a1 (130877641): solute carrier family 36 (proton-coupled amino acid transporter) [K14209]
  130878211: solute carrier family 36 (proton-coupled amino acid transporter) [K14209]
  Acp5 (130873239): tartrate-resistant acid phosphatase type 5 [K14379; EC 3.1.3.2]
  Slc15a4 (130872164): solute carrier family 15 (peptide/histidine transporter), member 3/4 [K14638]
  Slc15a3 (130879455): solute carrier family 15 (peptide/histidine transporter), member 3/4 [K14638]
  Slc38a9 (130887416): solute carrier family 38 (sodium-coupled neutral amino acid transporter), member 9 [K14995]
  Slc29a3 (130861926): solute carrier family 29 (equilibrative nucleoside transporter), member 1/2/3 [K15014]
  Slc29a1 (130862113): solute carrier family 29 (equilibrative nucleoside transporter), member 1/2/3 [K15014]
  Slc29a2 (130880543): solute carrier family 29 (equilibrative nucleoside transporter), member 1/2/3 [K15014]
  Akt1s1 (130868946): proline-rich AKT1 substrate 1 [K16184]
  Rragb (130867418): Ras-related GTP-binding protein A/B [K16185]
  Rraga (130883681): Ras-related GTP-binding protein A/B [K16185]
  Rragc (130883935): Ras-related GTP-binding protein C/D [K16186]
  Rragd (130888145): Ras-related GTP-binding protein C/D [K16186]
  Bloc1s2 (130879554): biogenesis of lysosome-related organelles complex 1 subunit 2 [K16750]
  Tpcn1 (130871215): two pore calcium channel protein 1 [K16896]
  Vps26a (130862404): vacuolar protein sorting-associated protein 26A/B [K18466]
  Vps26b (130872787): vacuolar protein sorting-associated protein 26A/B [K18466]
  Vps29 (130871244): vacuolar protein sorting-associated protein 29 [K18467]
  Vps35 (130863873): vacuolar protein sorting-associated protein 35 [K18468]
  Ap5b1 (130879623): AP-5 complex subunit beta-1 [K19022]
  Ap5z1 (130871981): AP-5 complex subunit zeta-1 [K19025]
  Spg11 (130881047): spatacsin [K19026]
  Zfyve26 (130882425): zinc finger FYVE domain-containing protein 26 [K19027]
  Litaf (130877539): lipopolysaccharide-induced tumor necrosis factor-alpha factor [K19363]
  Vps13c (130873442): vacuolar protein sorting-associated protein 13A/C [K19525]
  Vps13a (130879446): vacuolar protein sorting-associated protein 13A/C [K19525]
  Snapin (130889758): SNARE-associated protein Snapin [K20002]
  Osbpl2 (130881865): oxysterol-binding protein-related protein 1/2 [K20174]
  Osbpl1a (130887076): oxysterol-binding protein-related protein 1/2 [K20174]
  Vps11 (130873418): vacuolar protein sorting-associated protein 11 [K20179]
  Vps16 (130881234): vacuolar protein sorting-associated protein 16 [K20180]
  Vps18 (130881976): vacuolar protein sorting-associated protein 18 [K20181]
  Vps33a (130872183): vacuolar protein sorting-associated protein 33A [K20182]
  Vps39 (130881567): Vam6/Vps39-like protein vacuolar protein sorting-associated protein 39 [K20183]
  Vps41 (130885633): vacuolar protein sorting-associated protein 41 [K20184]
  Bloc1s1 (130866642): biogenesis of lysosome-related organelles complex 1 subunit 1 [K20185]
  Bloc1s6 (130881372): biogenesis of lysosome-related organelles complex 1 subunit 6 [K20188]
  Dtnbp1 (130885587): dysbindin [K20189]
  Lamtor1 (130879202): ragulator complex protein LAMTOR1 [K20397]
  Lamtor2 (130889573): ragulator complex protein LAMTOR2 [K20398]
  Lamtor4 (130872266): ragulator complex protein LAMTOR4 [K20399]
  Deptor (130888852): DEP domain-containing mTOR-interacting protein [K20402]
  Tti1 (130881894): TELO2-interacting protein 1 [K20403]
  Osbpl6 (130864617): oxysterol-binding protein-related protein 3/6/7 [K20463]
  Osbpl3 (130872169): oxysterol-binding protein-related protein 3/6/7 [K20463]
  Osbpl7 (130878355): oxysterol-binding protein-related protein 3/6/7 [K20463]
  Osbpl5 (130880146): oxysterol-binding protein-related protein 5 [K20464]
  Kxd1 (130863048): KxDL motif-containing protein 1 [K20818]
  Borcs6 (130878513): BLOC-1 related complex subunit 6 [K20820]
  Borcs7 (130880269): BLOC-1 related complex subunit 7 [K20821]
  Fig4 (130869395): phosphatidylinositol 3,5-bisphosphate 5-phosphatase [K22913; EC 3.1.3.-]
  130876803: pleckstrin homology domain-containing family M member 1 [K23282]
  Plekhm1 (130877391): pleckstrin homology domain-containing family M member 1 [K23282]
  Ostm1 (130870548): osteopetrosis-associated transmembrane protein 1 (chloride channel 7 beta subunit) [K23863]
  Dmxl2 (130873685): rabconnectin-3a [K24155]
  Dmxl1 (130886732): rabconnectin-3a [K24155]
  Rogdi (130878693): protein rogdi [K24628]
  Wdr7 (130886630): rabconnectin-3b [K24738]
  Ncoa7 (130866895): nuclear receptor coactivator 7 [K25442]
  Gpr155 (130864536): lysosomal cholesterol signaling protein [K28455]

This pathway is Lysosome - Chionomys nivalis (European snow vole).
KEGG pathway cnl04142
Class: Cellular Processes > Transport and catabolism

Lysosomes are membrane-delimited organelles in animal cells serving as the cell's main digestive compartment to which all sorts of macromolecules are delivered for degradation. They contain more than 40 hydrolases in an acidic environment (pH of about 5). After synthesis in the ER, lysosomal enzymes are decorated with mannose-6-phosphate residues, which are recognized by mannose-6-phosphate receptors in the trans-Golgi network. They are packaged into clathrin-coated vesicles and are transported to late endosomes. Substances for digestion are acquired by the lysosomes via a series of processes including endocytosis, phagocytosis, and autophagy.
